Organism: Homo sapiens
Evidence: text mining, prediction, high-throughput screens or automatic expansion of pathway diagrams; not curated as such by hand

Text-mined or predicted regulation:
1. Transcription factors without a cited paper, each regulates transcription of [this gene product]: CTCF, E2F4, EGR1, ETS1, FOS, FOXA1, GATA2, HNF4A, STAT1, TFAP2C [PAZAR, DoRothEA confidence D]; POU2F1, SNAPC4 [ReMap, DoRothEA confidence D]

Target: FH
Identifier: P07954
Protein name: Fumarate hydratase, mitochondrial